A KEGG organism pathway
Organism: Methylomarinum roseum (Prokaryotes > Bacteria > other Gammaproteobacteria > Methylomarinum)
Genes are placed on KEGG's reference pathway by orthology. The organism may not use every step.

Reaction sequence 1 (genes listed for only part of it):
1) Chorismate <=> 4-Hydroxybenzoate. 4-Hydroxybenzoate + Pyruvate <=> Chorismate (R01302, EC 4.1.3.40). Catalysed by chorismate lyase: Q9L42_007035.
2) 4-Hydroxybenzoate + all-trans-Polyprenyl diphosphate => 4-Hydroxy-3-polyprenylbenzoate. all-trans-Polyprenyl diphosphate + 4-Hydroxybenzoate <=> 4-Hydroxy-3-polyprenylbenzoate + Diphosphate (R05000, EC 2.5.1.39). Catalysed by 4-hydroxybenzoate polyprenyltransferase: ubiA (Q9L42_001420).
3) 4-Hydroxy-3-polyprenylbenzoate => 2-Polyprenylphenol. 2-Polyprenylphenol + CO2 <=> 4-Hydroxy-3-polyprenylbenzoate (R04985, EC 4.1.1.98). Catalysed by 4-hydroxy-3-polyprenylbenzoate decarboxylase: ubiD (Q9L42_007250); flavin prenyltransferase: Q9L42_006895.
4) 2-Polyprenylphenol => 2-Polyprenyl-6-hydroxyphenol. Reaction R08768. No gene is listed for this step.
5) 2-Polyprenyl-6-hydroxyphenol => 2-Polyprenyl-6-methoxyphenol. 2-Polyprenyl-6-hydroxyphenol + S-Adenosyl-L-methionine <=> 2-Polyprenyl-6-methoxyphenol + S-Adenosyl-L-homocysteine (R08769, EC 2.1.1.222). Catalysed by 2-polyprenyl-6-hydroxyphenyl methylase / 3-demethylubiquinone-9 3-methyltransferase: ubiG (Q9L42_016845).
6) 2-Polyprenyl-6-methoxyphenol => 2-Methoxy-6-all-trans-polyprenyl-1,4-benzoquinol. 2-Polyprenyl-6-methoxyphenol + Oxygen <=> 2-Methoxy-6-all-trans-polyprenyl-1,4-benzoquinol + H2O (R12658, EC 1.14.13.-). Catalysed by 2-octaprenyl-6-methoxyphenol hydroxylase: ubiH (Q9L42_004965).
7) 2-Methoxy-6-all-trans-polyprenyl-1,4-benzoquinol => 5-Methoxy-2-methyl-3-(all-trans-polyprenyl)benzene-1,4-diol. S-Adenosyl-L-methionine + 2-Methoxy-6-all-trans-polyprenyl-1,4-benzoquinol <=> S-Adenosyl-L-homocysteine + 5-Methoxy-2-methyl-3-(all-trans-polyprenyl)benzene-1,4-diol (R09737, EC 2.1.1.201). Catalysed by demethylmenaquinone methyltransferase / 2-methoxy-6-polyprenyl-1,4-benzoquinol methylase: ubiE (Q9L42_007165).
8) 5-Methoxy-2-methyl-3-(all-trans-polyprenyl)benzene-1,4-diol => 3-Demethylubiquinol. 5-Methoxy-2-methyl-3-(all-trans-polyprenyl)benzene-1,4-diol + Reduced acceptor + Oxygen <=> 3-Demethylubiquinol + Acceptor + H2O (R12067, EC 1.14.99.60). Catalysed by 3-demethoxyubiquinol 3-hydroxylase: Q9L42_004970, Q9L42_011065.
9) 3-Demethylubiquinol => Ubiquinol. S-Adenosyl-L-methionine + 3-Demethylubiquinol <=> S-Adenosyl-L-homocysteine + Ubiquinol (R12657, EC 2.1.1.64). Catalysed by 2-polyprenyl-6-hydroxyphenyl methylase / 3-demethylubiquinone-9 3-methyltransferase: ubiG.

Further reactions:
- 1,4-Dihydroxy-2-naphthoate + all-trans-Polyprenyl diphosphate => Demethylmenaquinol. all-trans-Polyprenyl diphosphate + 1,4-Dihydroxy-2-naphthoate <=> Demethylmenaquinol + Diphosphate + CO2 (R10757, EC 2.5.1.74). Catalysed by 1,4-dihydroxy-2-naphthoate polyprenyltransferase: Q9L42_004755.
- Demethylmenaquinol => Menaquinol. Demethylmenaquinol + S-Adenosyl-L-methionine <=> Menaquinol + S-Adenosyl-L-homocysteine (R09736, EC 2.1.1.163). Catalysed by demethylmenaquinone methyltransferase / 2-methoxy-6-polyprenyl-1,4-benzoquinol methylase: ubiE.
- Phylloquinone => Phylloquinol. Phylloquinone + NADH + H+ <=> Phylloquinol + NAD+ (R03816, EC 1.6.5.2). Catalysed by NAD(P)H dehydrogenase (quinone): wrbA (Q9L42_001435).
- Links 2-Polyprenyl-3-methyl-6-methoxy-1,4-benzoquinone and 2-Polyprenyl-3-methyl-5-hydroxy-6-methoxy-1,4-benzoquinone. 2-Polyprenyl-3-methyl-6-methoxy-1,4-benzoquinone + Reduced acceptor + Oxygen <=> 2-Polyprenyl-3-methyl-5-hydroxy-6-methoxy-1,4-benzoquinone + Acceptor + H2O (R08775, EC 1.14.13.-). Catalysed by 3-demethoxyubiquinol 3-hydroxylase: Q9L42_004970, Q9L42_011065.
- Menaquinone => Menaquinol. Menaquinone + H+ + NADH <=> Menaquinol + NAD+ (R02964, EC 1.6.5.2). Catalysed by NAD(P)H dehydrogenase (quinone): wrbA.
- 2-Polyprenyl-6-methoxyphenol + Oxygen <=> 2-Polyprenyl-6-methoxy-1,4-benzoquinone + H2O (R08773, EC 1.14.13.-). Catalysed by 2-octaprenyl-6-methoxyphenol hydroxylase: ubiH.
- 2-Polyprenyl-6-methoxy-1,4-benzoquinone + S-Adenosyl-L-methionine <=> 2-Polyprenyl-3-methyl-6-methoxy-1,4-benzoquinone + S-Adenosyl-L-homocysteine (R08774). Catalysed by demethylmenaquinone methyltransferase / 2-methoxy-6-polyprenyl-1,4-benzoquinol methylase: ubiE.

This pathway is Ubiquinone and other terpenoid-quinone biosynthesis - Methylomarinum roseum.
KEGG pathway mech00130
Class: Metabolism > Metabolism of cofactors and vitamins

Ubiquinone (UQ), also called coenzyme Q, and plastoquinone (PQ) are electron carriers in oxidative phosphorylation and photosynthesis, respectively. The quinoid nucleus of ubiquinone is derived from the shikimate pathway; 4-hydroxybenzoate is directly formed from chorismate in bacteria, while it can be formed from either chorismate or tyrosine in yeast. The following biosynthesis of terpenoid moiety involves reactions of prenylation, decarboxylation, and three hydroxylations alternating with three methylations. The order of these reactions are somewhat different between bacteria and yeast. Phylloquinone (vitamin K1), menaquinone (vitamin K2), and tocopherol (vitamin E) are fat-soluble vitamins. Phylloquinone is a compound present in all photosynthetic plants serving as a cofactor for photosystem I-mediated electron transport. Menaquinone is an obligatory component of the electron-transfer pathway in bacteria.
